Alanine, aspartate and glutamate metabolism - Curtobacterium pomorum
KEGG pathway cpom00250
Organism: Curtobacterium pomorum (Prokaryotes > Bacteria > Actinomycetota > Curtobacterium)
Projected from a reference pathway through KEGG orthologs, so not all of it need apply to this organism.
Only part of this genome's gene assignments is listed here.
Class: Metabolism > Amino acid metabolism

Reactions:
4-Aminobutanoate <=> Succinate semialdehyde. 4-Aminobutanoate + 2-Oxoglutarate <=> Succinate semialdehyde + L-Glutamate (R01648, EC 2.6.1.19). Catalysed by 4-aminobutyrate aminotransferase / (S)-3-amino-2-methylpropionate transaminase / 5-aminovalerate transaminase: gabT (ACGH48_00140).
L-Glutamate => L-Glutamine. ATP + L-Glutamate + Ammonia <=> ADP + Orthophosphate + L-Glutamine (R00253, EC 6.3.1.2). Catalysed by glutamine synthetase: glnA (ACGH48_09080), glnA (ACGH48_09105).
L-Glutamine => Ammonia + L-Glutamate. L-Glutamine + H2O <=> L-Glutamate + Ammonia (R00256, EC 3.5.1.2, 6.3.5.5). Catalysed by carbamoyl-phosphate synthase large subunit: carB (ACGH48_10830); carbamoyl-phosphate synthase small subunit: carA (ACGH48_10835); phosphoribosylformylglycinamidine synthase subunit PurQ / glutaminase: purQ (ACGH48_03010).
L-Glutamine => Carbamoyl phosphate. 2 ATP + L-Glutamine + HCO3- + H2O <=> 2 ADP + Orthophosphate + L-Glutamate + Carbamoyl phosphate (R00575, EC 6.3.5.5). Catalysed by carbamoyl-phosphate synthase large subunit: carB; carbamoyl-phosphate synthase small subunit: carA.
L-Glutamine => D-Glucosamine 6-phosphate. L-Glutamine + D-Fructose 6-phosphate <=> L-Glutamate + D-Glucosamine 6-phosphate (R00768, EC 2.6.1.16). Catalysed by glutamine---fructose-6-phosphate transaminase (isomerizing): glmS (ACGH48_11545), glmS (ACGH48_17420).
L-Glutamine => 5-Phosphoribosylamine. 5-Phosphoribosylamine + Diphosphate + L-Glutamate <=> L-Glutamine + 5-Phospho-alpha-D-ribose 1-diphosphate + H2O (R01072, EC 2.4.2.14). Catalysed by amidophosphoribosyltransferase: purF (ACGH48_03135).
N6-(1,2-Dicarboxyethyl)-AMP => Fumarate. N6-(1,2-Dicarboxyethyl)-AMP <=> Fumarate + AMP (R01083, EC 4.3.2.2). Catalysed by adenylosuccinate lyase: purB (ACGH48_01910).
N-(L-Arginino)succinate => Fumarate. N-(L-Arginino)succinate <=> Fumarate + L-Arginine (R01086, EC 4.3.2.1). Catalysed by argininosuccinate lyase: argH (ACGH48_16085).
